Atg16l2
Organism: Rattus norvegicus (translated from human by orthology)
Evidence: text mining, prediction, high-throughput screens or automatic expansion of pathway diagrams; not curated as such by hand
Identifier: D4A9M7

Text-mined or predicted regulation:
1. Transcription factors without a cited paper, each regulates transcription of Atg16l2: A0A8I5ZJF5, A0A8I6AMA1, A6HRJ3, A6I0N3, A6JMJ5, Creb3l1, E2f6, Hbp1, Klf5, Maf, Maz, Mbd3, Mxi1, Six5, Srebf1, Tfdp1, Zeb1, Zkscan1 [ReMap, DoRothEA confidence D]; A0A8I5ZMQ8, A6KC47, E2f4, Egr1, Esr1, Ets1, Gata3, Hnf4a, Tfap2c, Tp53, Zfp263 [PAZAR, DoRothEA confidence D]; E2f2 [RegNetwork, TRED, DoRothEA confidence D]; Spi1 [ENCODE-proximal]; Tcf3 [ARACNe-GTEx, ReMap, DoRothEA confidence C]; Zfx [JASPAR, ReMap, DoRothEA confidence C]